One subsystem of Gut microbiome atlas model msp_1385, a genome-scale metabolic model of unclassified Blautia (metagenomic species pangenome msp_1385): 6 reactions.
The model file names no subsystems; reactions are grouped by the subsystem or pathway that their identifiers have in BiGG, VMH, KEGG or MetaCyc, so a group may be only a fragment of its pathway.

1. sn-Glycerol-3-phosphate:NAD+ 2-oxidoreductase, EC 1.1.1.8, 1.1.1.94, 1.1.1.261
   NADH + H+ + Glycerone-phosphate -> NAD + Glycerol-3-phosphate  (cytosol)

2. CTP:sn-glycerol-3-phosphate cytidylyltransferase, EC 2.7.7.39
   CTP + Glycerol-3-phosphate <-> PPi + CDPglycerol  (cytosol)

3. sn-Glycero-3-phosphocholine glycerophosphohydrolase, EC 3.1.4.2, 3.1.4.46
   H2O + Glycerophosphocholine -> Glycerol-3-phosphate + Choline  (cytosol)

4. sn-Glycero-3-phosphoethanolamine glycerophosphohydrolase, EC 3.1.4.2, 3.1.4.46
   H2O + Glycerophosphoethanolamine -> Glycerol-3-phosphate + Aminoethanol  (cytosol)

5. CTP:choline-phosphate cytidylyltransferase, EC 2.7.7.15
   CTP + Phosphocholine <-> PPi + CDPcholine  (cytosol)

6. Phosphatidylethanolamine 1-acylhydrolase, EC 3.1.1.32
   H2O + Phosphatidylethanolamine -> Carboxylic acid + H+ + L-1-Lysophosphatidylethanolamine  (cytosol)

Subsystem: Glycerophospholipid metabolism